A KEGG organism pathway
Organism: Mucilaginibacter sp. cycad4 (Prokaryotes > Bacteria > Bacteroidota > Mucilaginibacter)
Projected from a reference pathway through KEGG orthologs, so not all of it need apply to this organism.

Reaction sequence 1:
(1) D-Galactose <=> alpha-D-Galactose (R10619, EC 5.1.3.3). Catalysed by aldose 1-epimerase: SNE26_04105, SNE26_17230, SNE26_18050.
(2) alpha-D-Galactose => alpha-D-Galactose 1-phosphate. ATP + alpha-D-Galactose <=> ADP + alpha-D-Galactose 1-phosphate (R01092, EC 2.7.1.6). Catalysed by galactokinase: SNE26_04635.
(3) alpha-D-Galactose 1-phosphate + UDP-glucose <=> UDP-alpha-D-galactose + D-Glucose 1-phosphate. UDP-glucose + alpha-D-Galactose 1-phosphate <=> D-Glucose 1-phosphate + UDP-alpha-D-galactose (R00955, EC 2.7.7.12). Catalysed by UDPglucose--hexose-1-phosphate uridylyltransferase: SNE26_04110.
(4) UDP-alpha-D-galactose <=> UDP-glucose. UDP-glucose <=> UDP-alpha-D-galactose (R00291, EC 5.1.3.2). Catalysed by UDP-glucose 4-epimerase: galE (SNE26_29445).

Further reactions:
- D-Tagatose 6-phosphate <=> D-Tagatose 1,6-bisphosphate. D-Tagatose 6-phosphate + ATP <=> D-Tagatose 1,6-bisphosphate + ADP (R03236, EC 2.7.1.11). Catalysed by 6-phosphofructokinase 1: pfkA (SNE26_02155), pfkA (SNE26_25290).
- D-Tagatose 6-phosphate <=> D-Tagatose 1,6-bisphosphate. CTP + D-Tagatose 6-phosphate <=> CDP + D-Tagatose 1,6-bisphosphate (R03237, EC 2.7.1.11). Catalysed by 6-phosphofructokinase 1: pfkA.
- D-Tagatose 6-phosphate <=> D-Tagatose 1,6-bisphosphate. UTP + D-Tagatose 6-phosphate <=> UDP + D-Tagatose 1,6-bisphosphate (R03238, EC 2.7.1.11). Catalysed by 6-phosphofructokinase 1: pfkA.
- D-Tagatose 6-phosphate <=> D-Tagatose 1,6-bisphosphate. ITP + D-Tagatose 6-phosphate <=> IDP + D-Tagatose 1,6-bisphosphate (R03239, EC 2.7.1.11). Catalysed by 6-phosphofructokinase 1: pfkA.
- D-Galactose <=> D-Tagatose (R13545, EC 5.3.1.4). Catalysed by L-arabinose isomerase: araA (SNE26_18065).
- Lactose => alpha-D-Glucose + D-Galactose. Lactose + H2O <=> alpha-D-Glucose + D-Galactose (R01678, EC 3.2.1.23). Catalysed by beta-galactosidase: galA (SNE26_06865), SNE26_06875, SNE26_08135, SNE26_09175, SNE26_09475, SNE26_09855, SNE26_14230, SNE26_15380, SNE26_15535, galB (SNE26_15655), SNE26_17605, galA (SNE26_17610), galB (SNE26_27535).
- alpha-D-Glucose <=> alpha-D-Glucose 6-phosphate. ATP + alpha-D-Glucose <=> ADP + alpha-D-Glucose 6-phosphate (R01786, EC 2.7.1.2). Catalysed by glucokinase: SNE26_12370.
- Galactan => D-Galactose. Galactan + H2O <=> D-Galactose + Galactan (R01105, EC 3.2.1.23). Catalysed by beta-galactosidase: galA, SNE26_06875, SNE26_08135, SNE26_09175, SNE26_09475, SNE26_09855, SNE26_14230, SNE26_15380, SNE26_15535, galB, SNE26_17605; beta-galactosidase: SNE26_03595, SNE26_08070, SNE26_15375, SNE26_17625, SNE26_17635, SNE26_18645.
- alpha-D-Galactosyl-(1->3)-1D-myo-inositol <=> D-Galactose + myo-Inositol. alpha-D-Galactosyl-(1->3)-1D-myo-inositol + H2O <=> myo-Inositol + D-Galactose (R01194, EC 3.2.1.22). Catalysed by alpha-galactosidase: SNE26_02830, SNE26_09920, SNE26_15315, SNE26_16290, SNE26_17210, SNE26_18070.
- Raffinose => Sucrose. Raffinose + H2O <=> D-Galactose + Sucrose (R01103, EC 3.2.1.22). Catalysed by alpha-galactosidase: SNE26_02830, SNE26_09920, SNE26_15315, SNE26_16290, SNE26_17210, SNE26_18070.
- Sucrose => D-Glucose + D-Fructose. Sucrose + H2O <=> D-Fructose + D-Glucose (R00801, EC 3.2.1.10, 3.2.1.20). Catalysed by oligo-1,6-glucosidase: SNE26_21875; alpha-glucosidase: SNE26_02715, SNE26_02900, SNE26_06670, SNE26_06840, SNE26_15050, SNE26_17225, SNE26_28865.
- Melibiose => D-Galactose + D-Glucose. Melibiose + H2O <=> D-Galactose + D-Glucose (R01101, EC 3.2.1.22). Catalysed by alpha-galactosidase: SNE26_02830, SNE26_09920, SNE26_15315, SNE26_16290, SNE26_17210, SNE26_18070.
- Stachyose => D-Galactose + Raffinose. Stachyose + H2O <=> Raffinose + D-Galactose (R03634, EC 3.2.1.22). Catalysed by alpha-galactosidase: SNE26_02830, SNE26_09920, SNE26_15315, SNE26_16290, SNE26_17210, SNE26_18070.
- D-Gal alpha 1->6D-Gal alpha 1->6D-Glucose => Melibiose + D-Galactose. D-Gal alpha 1->6D-Gal alpha 1->6D-Glucose + H2O <=> D-Galactose + Melibiose (R05549, EC 3.2.1.22). Catalysed by alpha-galactosidase: SNE26_02830, SNE26_09920, SNE26_15315, SNE26_16290, SNE26_17210, SNE26_18070.
- D-Glucose 1-phosphate <=> alpha-D-Glucose 6-phosphate (R00959, EC 5.4.2.2). Catalysed by phosphoglucomutase: SNE26_07035.
- 3-beta-D-Galactosyl-sn-glycerol <=> Glycerol + D-Galactose. 3-beta-D-Galactosyl-sn-glycerol + H2O <=> D-Galactose + Glycerol (R01104, EC 3.2.1.22). Catalysed by alpha-galactosidase: SNE26_02830, SNE26_09920, SNE26_15315, SNE26_16290, SNE26_17210, SNE26_18070.
- Epimelibiose <=> D-Mannose + D-Galactose. Epimelibiose + H2O <=> D-Mannose + D-Galactose (R01329, EC 3.2.1.22). Catalysed by alpha-galactosidase: SNE26_02830, SNE26_09920, SNE26_15315, SNE26_16290, SNE26_17210, SNE26_18070.
- Melibiitol <=> D-Sorbitol + D-Galactose. Melibiitol + H2O <=> D-Sorbitol + D-Galactose (R02926, EC 3.2.1.22). Catalysed by alpha-galactosidase: SNE26_02830, SNE26_09920, SNE26_15315, SNE26_16290, SNE26_17210, SNE26_18070.

The pathway described above: Galactose metabolism - Mucilaginibacter sp. cycad4
KEGG pathway muy00052
Class: Metabolism > Carbohydrate metabolism

Modules complete in this genome:
- Galactose degradation, Leloir pathway, galactose => alpha-D-glucose-1P (M00632)
- UDP-Gal biosynthesis, Gal => UDP-Gal (M00554)
